# Thiamine metabolism - Neobacillus thermocopriae
KEGG pathway ntm00730
Organism: Neobacillus thermocopriae (Prokaryotes > Bacteria > Bacilli > Neobacillus)
Genes are placed on KEGG's reference pathway by orthology. The organism may not use every step.
Class: Metabolism > Metabolism of cofactors and vitamins

[Thiamine salvage pathway, HMP/HET => TMP (module M00899, complete in this genome)]
Step 1: 5-(2-Hydroxyethyl)-4-methylthiazole => 4-Methyl-5-(2-phosphooxyethyl)thiazole. ATP + 5-(2-Hydroxyethyl)-4-methylthiazole <=> ADP + 4-Methyl-5-(2-phosphooxyethyl)thiazole (R04448, EC 2.7.1.50). Catalysed by hydroxyethylthiazole kinase: BTDUT50_09380.
Step 2: New starting compound: 4-Amino-5-hydroxymethyl-2-methylpyrimidine => 4-Amino-2-methyl-5-(phosphooxymethyl)pyrimidine. ATP + 4-Amino-5-hydroxymethyl-2-methylpyrimidine <=> ADP + 4-Amino-2-methyl-5-(phosphooxymethyl)pyrimidine (R03471, EC 2.7.1.49). Catalysed by hydroxymethylpyrimidine/phosphomethylpyrimidine kinase: thiD (BTDUT50_04355).
Step 3: 4-Amino-2-methyl-5-(phosphooxymethyl)pyrimidine => 4-Amino-5-hydroxymethyl-2-methylpyrimidine diphosphate. ATP + 4-Amino-2-methyl-5-(phosphooxymethyl)pyrimidine <=> ADP + 4-Amino-5-hydroxymethyl-2-methylpyrimidine diphosphate (R04509, EC 2.7.4.7). Catalysed by hydroxymethylpyrimidine/phosphomethylpyrimidine kinase: thiD.
Step 4: 4-Amino-5-hydroxymethyl-2-methylpyrimidine diphosphate + 4-Methyl-5-(2-phosphooxyethyl)thiazole => Thiamin monophosphate. 4-Amino-5-hydroxymethyl-2-methylpyrimidine diphosphate + 4-Methyl-5-(2-phosphooxyethyl)thiazole <=> Diphosphate + Thiamin monophosphate (R03223, EC 2.5.1.3). Catalysed by thiamine-phosphate pyrophosphorylase: BTDUT50_09375.

[Thiamine biosynthesis, prokaryotes, AIR (+ DXP/glycine) => TMP/TPP (module M00895, partly present)]
Step 1: Sulfur-carrier protein => Adenylyl-[sulfur-carrier protein]. Sulfur-carrier protein + ATP <=> Adenylyl-[sulfur-carrier protein] + Diphosphate (R07459, EC 2.7.7.73). Catalysed by sulfur carrier protein ThiS adenylyltransferase: BTDUT50_04350, BTDUT50_10955.
Step 2: Adenylyl-[sulfur-carrier protein] => Thiocarboxy-[sulfur-carrier protein]. [Enzyme]-S-sulfanylcysteine + Adenylyl-[sulfur-carrier protein] + Reduced acceptor <=> AMP + Thiocarboxy-[sulfur-carrier protein] + [Enzyme]-cysteine + Acceptor (R07461, EC 2.8.1.4). Catalysed by tRNA uracil 4-sulfurtransferase: BTDUT50_13330.
Step 3: New starting compound: Glycine => Iminoglycine. Glycine + Oxygen <=> Iminoglycine + Hydrogen peroxide (R07463, EC 1.4.3.19). Catalysed by glycine oxidase: thiO (BTDUT50_04335).
Step 4: 1-Deoxy-D-xylulose 5-phosphate + Iminoglycine + Thiocarboxy-[sulfur-carrier protein] => 2-[(2R,5Z)-2-Carboxy-4-methylthiazol-5(2H)-ylidene]ethyl phosphate. 1-Deoxy-D-xylulose 5-phosphate + Iminoglycine + Thiocarboxy-[sulfur-carrier protein] <=> 2-[(2R,5Z)-2-Carboxy-4-methylthiazol-5(2H)-ylidene]ethyl phosphate + Sulfur-carrier protein + 2 H2O (R10247, EC 2.8.1.10). Catalysed by thiazole synthase: BTDUT50_04345.
Step 5: 2-[(2R,5Z)-2-Carboxy-4-methylthiazol-5(2H)-ylidene]ethyl phosphate <=> 2-(2-Carboxy-4-methylthiazol-5-yl)ethyl phosphate (R09977, EC 5.3.99.10). Catalysed by thiazole tautomerase (transcriptional regulator TenI): BTDUT50_04330.
Step 6: New starting compound: Aminoimidazole ribotide => 4-Amino-2-methyl-5-(phosphooxymethyl)pyrimidine. Aminoimidazole ribotide + S-Adenosyl-L-methionine <=> 4-Amino-2-methyl-5-(phosphooxymethyl)pyrimidine + 5'-Deoxyadenosine + L-Methionine + Formate + CO (R03472, EC 4.1.99.17). Catalysed by phosphomethylpyrimidine synthase: BTDUT50_08025.
Step 7: 4-Amino-2-methyl-5-(phosphooxymethyl)pyrimidine => 4-Amino-5-hydroxymethyl-2-methylpyrimidine diphosphate. Reaction R04509 (thiD), as in step 3 of module M00899.
Step 8: 4-Amino-5-hydroxymethyl-2-methylpyrimidine diphosphate + 2-(2-Carboxy-4-methylthiazol-5-yl)ethyl phosphate => Thiamin monophosphate. 4-Amino-5-hydroxymethyl-2-methylpyrimidine diphosphate + 2-(2-Carboxy-4-methylthiazol-5-yl)ethyl phosphate <=> Thiamin monophosphate + Diphosphate + CO2 (R10712, EC 2.5.1.3). Catalysed by thiamine-phosphate pyrophosphorylase: BTDUT50_09375.
Step 9: Thiamin monophosphate => Thiamin diphosphate. Reaction R00617. No gene is listed for this step.

[Further reactions]
* Thiamin monophosphate => Thiamine. Thiamin monophosphate + H2O <=> Thiamine + Orthophosphate (R02135, EC 3.1.3.1, 3.1.3.100). Catalysed by alkaline phosphatase: BTDUT50_00175; ribosome biogenesis GTPase / thiamine phosphate phosphatase: rsgA (BTDUT50_07125).
* Thiamine => Thiamin diphosphate. ATP + Thiamine <=> AMP + Thiamin diphosphate (R00619, EC 2.7.6.2). Catalysed by thiamine pyrophosphokinase: BTDUT50_07135.
* Thiamin diphosphate => Thiamin monophosphate. Thiamin diphosphate + H2O <=> Thiamin monophosphate + Orthophosphate (R00615, EC 3.6.1.-). Catalysed by ribosome biogenesis GTPase / thiamine phosphate phosphatase: rsgA.
* Thiamin diphosphate => Thiamin triphosphate. Thiamin diphosphate + ADP <=> Thiamin triphosphate + AMP (R11319, EC 2.7.4.3). Catalysed by adenylate kinase: BTDUT50_00980.
* Thiamine => 4-Amino-5-hydroxymethyl-2-methylpyrimidine + 5-(2-Hydroxyethyl)-4-methylthiazole. Thiamine + H2O <=> 4-Amino-5-hydroxymethyl-2-methylpyrimidine + 5-(2-Hydroxyethyl)-4-methylthiazole + H+ (R02133, EC 3.5.99.2). Catalysed by thiaminase (transcriptional activator TenA): tenA (BTDUT50_04310).
* 4-Amino-5-aminomethyl-2-methylpyrimidine => 4-Amino-5-hydroxymethyl-2-methylpyrimidine. 4-Amino-5-aminomethyl-2-methylpyrimidine + H2O <=> 4-Amino-5-hydroxymethyl-2-methylpyrimidine + Ammonia (R09993, EC 3.5.99.2). Catalysed by thiaminase (transcriptional activator TenA): tenA.
* D-Glyceraldehyde 3-phosphate + Pyruvate => 1-Deoxy-D-xylulose 5-phosphate. Pyruvate + D-Glyceraldehyde 3-phosphate <=> 1-Deoxy-D-xylulose 5-phosphate + CO2 (R05636, EC 2.2.1.7). Catalysed by 1-deoxy-D-xylulose-5-phosphate synthase: BTDUT50_11300.
* [Enzyme]-cysteine + L-Cysteine => [Enzyme]-S-sulfanylcysteine. [Enzyme]-cysteine + L-Cysteine <=> [Enzyme]-S-sulfanylcysteine + L-Alanine (R07460, EC 2.8.1.7). Catalysed by cysteine desulfurase: BTDUT50_10055, BTDUT50_12250, BTDUT50_12425, BTDUT50_13335.

[Modules complete in this genome]
* Thiamine salvage pathway, HMP/HET => TMP (M00899)
